Cell cycle organisation > mitosis and meiosis > chromosome segregation > centromere assembly and maintenance > centromere maintenance factor (GIP)
Sorghum bicolor, MapMan bin assignment (PLAZA 5.0)

Identifier: 13.3.2.2.2
Parent bin: Cell cycle organisation > mitosis and meiosis > chromosome segregation > centromere assembly and maintenance

Genes assigned to this bin (1):
- LOC8079710 (mitotic-spindle organizing protein 1B)
